# Coenzyme metabolism > molybdenum cofactor biosynthesis > modification

Organism: Brassica oleracea
Source: MapMan bin assignment (PLAZA 5.0)

Coenzyme metabolism > molybdenum cofactor biosynthesis > modification > molybdopterin sulfurase (ABA3) (1):
- BolC5t30200H

Identifier: 7.1.4
Parent bin: Coenzyme metabolism > molybdenum cofactor biosynthesis
Child terms with annotated genes: Coenzyme metabolism > molybdenum cofactor biosynthesis > modification > molybdopterin sulfurase (ABA3) (1)
